Sulfur metabolism - Streptomyces parvulus
KEGG pathway spav00920
Organism: Streptomyces parvulus (Prokaryotes > Bacteria > Actinomycetota > Streptomyces)
Derived from the reference map by orthology, which does not show that the pathway is active here.
Class: Metabolism > Energy metabolism

Sulfur is an essential element for life and the metabolism of organic sulfur compounds plays an important role in the global sulfur cycle. Sulfur occurs in various oxidation states ranging from +6 in sulfate to -2 in sulfide (H2S). Sulfate reduction can occur in both an energy consuming assimilatory pathway and an energy producing dissimilatory pathway. The assimilatory pathway, which is found in a wide range of organisms, produces reduced sulfur compounds for the biosynthesis of S-containing amino acids and does not lead to direct excretion of sulfide. In the dissimilatory pathway, which is restricted to obligatory anaerobic bacterial and archaeal lineages, sulfate (or sulfur) is the terminal electron acceptor of the respiratory chain producing large quantities of inorganic sulfide. Both pathways start from the activation of sulfate by reaction with ATP to form adenylyl sulfate (APS). In the assimilatory pathway APS is converted to 3'-phosphoadenylyl sulfate (PAPS) and then reduced to sulfite, and sulfite is further reduced to sulfide by the assimilatory sulfite reductase. In the dissimilatory pathway APS is directly reduced to sulfite, and sulfite is further reduced to sulfide by the dissimilatory sulfite reductase. The capacity for oxidation of sulfur is quite widespread among bacteria and archaea, comprising phototrophs and chemolithoautotrophs. The SOX (sulfur-oxidation) system is a well-known sulfur oxidation pathway and is found in both photosynthetic and non-photosynthetic sulfur-oxidizing bacteria. Green sulfur bacteria and purple sulfur bacteria carry out anoxygenic photosynthesis with reduced sulfur compounds such as sulfide and elemental sulfur, as well as thiosulfate (in some species with the SOX system), as the electron donor for photoautotrophic growth. In some chemolithoautotrophic sulfur oxidizers (such as Thiobacillus denitrificans), it has been suggested that dissimilatory sulfur reduction enzymes operate in the reverse direction, forming a sulfur oxidation pathway from sulfite to APS and then to sulfate.

Assimilatory sulfate reduction, sulfate => H2S (module M00176, complete in this genome):
1. Sulfate <=> Adenylyl sulfate. ATP + Sulfate <=> Diphosphate + Adenylyl sulfate (R00529, EC 2.7.7.4). Catalysed by sulfate adenylyltransferase subunit 1: Spa2297_25755, Spa2297_32435; sulfate adenylyltransferase subunit 2: Spa2297_25760, Spa2297_32430.
2. Adenylyl sulfate => 3'-Phosphoadenylyl sulfate. ATP + Adenylyl sulfate <=> ADP + 3'-Phosphoadenylyl sulfate (R00509, EC 2.7.1.25). Catalysed by adenylylsulfate kinase: Spa2297_25765.
3. 3'-Phosphoadenylyl sulfate => Sulfite. Thioredoxin + 3'-Phosphoadenylyl sulfate <=> Thioredoxin disulfide + Sulfite + Adenosine 3',5'-bisphosphate (R02021, EC 1.8.4.8). Catalysed by phosphoadenosine phosphosulfate reductase: Spa2297_25770.
4. Sulfite <=> Hydrogen sulfide. Hydrogen sulfide + 6 Oxidized ferredoxin + 3 H2O <=> Sulfite + 6 Reduced ferredoxin + 6 H+ (R00859, EC 1.8.7.1). Catalysed by sulfite reductase (ferredoxin): Spa2297_25780.

Further reactions:
- O-Succinyl-L-homoserine + Hydrogen sulfide => Succinate + L-Homocysteine. O-Succinyl-L-homoserine + Hydrogen sulfide <=> L-Homocysteine + Succinate (R01288, EC 2.5.1.48). Catalysed by cystathionine gamma-synthase: Spa2297_20960.
- Thiosulfate => Sulfite. Thiosulfate + Cyanide ion <=> Sulfite + Thiocyanate (R01931, EC 2.8.1.1). Catalysed by thiosulfate/3-mercaptopyruvate sulfurtransferase: Spa2297_15365, Spa2297_24790.
- Taurine => Sulfite. Taurine + 2-Oxoglutarate + Oxygen <=> Sulfite + Aminoacetaldehyde + Succinate + CO2 (R05320, EC 1.14.11.17). Catalysed by taurine dioxygenase: Spa2297_01210.
- Alkanesulfonate => Sulfite. Alkanesulfonate + Reduced FMN + Oxygen <=> Aldehyde + FMN + Sulfite + H2O (R07210, EC 1.14.14.5). Catalysed by FMN reductase: Spa2297_02370, Spa2297_18685, Spa2297_33845; alkanesulfonate monooxygenase: Spa2297_02365.
- Methanesulfonic acid => Sulfite. Methanesulfonic acid + Reduced FMN + Oxygen <=> FMN + Sulfite + H2O + Formaldehyde (R10206, EC 1.14.14.34, 1.14.14.5). Catalysed by FMN reductase: Spa2297_02370, Spa2297_18685, Spa2297_33845; alkanesulfonate monooxygenase: Spa2297_02365.

Other genes on the map:
- Spa2297_01450: ABC transporter [K15553]
- Spa2297_19290: ABC transporter substrate-binding protein [K15553]
- Spa2297_25750: sulfate ABC transporter substrate-binding protein [K15553]
- Spa2297_01455: ABC transporter permease [K15554]
- Spa2297_19285: ABC transporter permease [K15554]
- Spa2297_25740: sulfate ABC transporter permease [K15554]
- Spa2297_01460: sulfonate ABC transporter ATP-binding protein [K15555; EC 7.6.2.14]
- Spa2297_19280: ABC transporter ATP-binding protein [K15555; EC 7.6.2.14]
- Spa2297_25745: sulfate ABC transporter ATP-binding protein [K15555; EC 7.6.2.14]

Modules complete in this genome:
- Assimilatory sulfate reduction, sulfate => H2S (M00176)
